Organism: Synechococcus elongatus PCC 7942
Source: SynelCyc 26.5
This pathway was predicted computationally in this organism.

Steps:
1. L-glutamate + oxaloacetate <=> L-aspartate + 2-oxoglutarate (EC 2.6.1.1)
   enzyme: aspartate aminotransferase, encoded by aspC (SYNPCC7942_2545)

Genes (1): aspC

The pathway described above is: L-aspartate biosynthesis

Identifier: ASPARTATESYN-PWY
Synonyms: L-aspartate biosynthesis and degradation
Pathway class: L-aspartate Biosynthesis
Part of: superpathway of L-methionine biosynthesis (transsulfuration); superpathway of L-isoleucine biosynthesis I; superpathway of L-threonine biosynthesis
Linked pathways: L-aspartate -> L-homoserine biosynthesis -> superpathway of pyrimidine ribonucleotides de novo biosynthesis -> superpathway of purine nucleotides de novo biosynthesis II -> NAD biosynthesis I (from aspartate) -> Amino Acid Biosynthesis -> phosphopantothenate biosynthesis I
Evidence: computational
